Sucrose metabolism in Mannheimia bovis

Class: Glycan biosynthesis. Proteins placed by automatic annotation (unreviewed entries).

Other members. Genes: ICJ55_01260 (A0A7H1C362)
